Protein biosynthesis > organelle machinery > plastidial ribosome > large ribosomal subunit proteome > component psRPL24
Phyllostachys edulis, MapMan bin assignment (PLAZA 5.0)

Identifier: 17.7.2.1.22
Parent bin: Protein biosynthesis > organelle machinery > plastidial ribosome > large ribosomal subunit proteome

Genes assigned to this bin (2):
- PH02Gene09015
- PH02Gene44961
